Organism: Jatropha curcas

Inferred computationally, by protein orthology, from the curated rice pathway; names of forms and residue numbers follow that pathway's proteins.

Steps, following the curated links (steps without a link are placed after those that make their inputs):

Step 1. pantoyl lactone+beta-alanine->pantothenate
Equation: pantoyl lactone + b-Ala -> PanK
Takes place in: cytosol
Catalysed by: JcCB0280701.10, pantoate-beta-alanine ligase activity (EC 6.3.2.1)
Where:
  pantoyl lactone = (R)-pantolactone
  b-Ala = beta-alanine zwitterion
  PanK = (R)-pantothenate
Followed by: step 2

Step 2. Pantothenate kinase
Equation: PanK + ATP -> ADP + PPanK
Takes place in: cytosol
Catalysed by: Pantothenate kinase.
Where:
  PPanK = (R)-4'-phosphonatopantothenate(3-)
  Pantothenate kinase. = any of Homologues of pantothenate kinase 4 (LOC_OS06G21980.1), Homologues of pantothenate kinase (LOC_OS09G36270.1), JcCB0430311.10
  Homologues of pantothenate kinase 4 (LOC_OS06G21980.1) = any of JcCB0354521.10, JcCA0313841.10
  Homologues of pantothenate kinase (LOC_OS09G36270.1) = any of JcCB0044081.10, JcCA0311291.10, JcCB0125691.10
Follows, from another pathway: Pantoate--beta-alanine ligase

Step 3. Pantetheine-phosphate adenylyltransferase
Equation: ATP + PPANT -> DP-CoA + PPi
Takes place in: cytosol
Catalysed by: Homologues of Pantetheine-phosphate adenylyltransferase (LOC_OS03G42730.1)
Where:
  PPANT = D-pantetheine 4'-phosphate(2-)
  DP-CoA = 3'-dephospho-CoA(2-)
  Homologues of Pantetheine-phosphate adenylyltransferase (LOC_OS03G42730.1) = any of JcCB0104911.10, JcCB0449991.10, JcCA0288941.10, JcCA0307481.10, JcCB0365851.10

Genes (12): JcCA0288941.10, JcCA0307481.10, JcCA0311291.10, JcCA0313841.10, JcCB0044081.10, JcCB0104911.10, JcCB0125691.10, JcCB0280701.10, JcCB0354521.10, JcCB0365851.10, JcCB0430311.10, JcCB0449991.10

Pathway: Pantothenate and coenzyme A biosynthesis III
Plant Reactome R-JCU-1119394

Part of: Cofactor biosyntheses